IgSF CAM signaling - Miscanthus floridulus
KEGG pathway mflo04517
Organism: Miscanthus floridulus (Eukaryotes > Plants > Monocots > Grass family)
Genes are placed on KEGG's reference pathway by orthology. The organism may not use every step.

## Genes
  136514654: shaggy-related protein kinase kappa-like [K03083; EC 2.7.11.26]
  136514914: shaggy-related protein kinase kappa-like [K03083; EC 2.7.11.26]
  136519002: shaggy-related protein kinase kappa-like [K03083; EC 2.7.11.26]
  136450384: mitogen-activated protein kinase kinase 1-like [K04368; EC 2.7.12.2]
  136517166: mitogen-activated protein kinase kinase 1 [K04368; EC 2.7.12.2]
  136533930: mitogen-activated protein kinase kinase 1-like [K04368; EC 2.7.12.2]
  136468095: rac-like GTP-binding protein 5 [K04392]
  136475559: rac-like GTP-binding protein 6 [K04392]
  136515582: rac-like GTP-binding protein 1 [K04392]
  136537585: actin-related protein 2/3 complex subunit 4-like isoform X1 [K05755]
  136543413: actin-related protein 2/3 complex subunit 2A-like [K05758]
  136549464: actin-related protein 2/3 complex subunit 2A-like isoform X1 [K05758]
  136471903: uncharacterized protein [K06085]
  136500432: uncharacterized protein [K06085]
  136453643: 3-phosphoinositide-dependent protein kinase 2-like [K06276; EC 2.7.11.1]
  136453679: 3-phosphoinositide-dependent protein kinase 2-like [K06276; EC 2.7.11.1]
  136459528: 3-phosphoinositide-dependent protein kinase 2-like [K06276; EC 2.7.11.1]
  136470993: tubulin alpha-3 chain [K07374]
  136471622: tubulin alpha-3 chain [K07374]
  136517182: tubulin alpha-3 chain-like [K07374]
  136519376: tubulin alpha-1 chain [K07374]
  136519393: tubulin alpha-1 chain-like [K07374]
  136519403: tubulin alpha-1 chain [K07374]
  136535479: tubulin alpha-2 chain [K07374]
  136542498: tubulin alpha-6 chain-like [K07374]
  136542539: tubulin alpha-6 chain-like [K07374]
  136550315: tubulin alpha-6 chain [K07374]
  136449845: tubulin beta-5 chain-like [K07375]
  136449862: tubulin beta-5 chain-like [K07375]
  136450520: LOW QUALITY PROTEIN: tubulin beta-6 chain-like [K07375]
  136450640: LOW QUALITY PROTEIN: tubulin beta-6 chain-like [K07375]
  136455951: tubulin beta-5 chain [K07375]
  136455953: tubulin beta-5 chain [K07375]
  136473383: tubulin beta-7 chain-like [K07375]
  136475787: tubulin beta-7 chain [K07375]
  136511976: tubulin beta-1 chain-like [K07375]
  136516823: tubulin beta-7 chain-like [K07375]
  136516949: tubulin beta-7 chain-like [K07375]
  136522029: tubulin beta-3 chain [K07375]
  136529949: tubulin beta-7 chain [K07375]
  136531612: tubulin beta-1 chain [K07375]
  136535840: tubulin beta-2 chain [K07375]
  136544843: tubulin beta-3 chain-like [K07375]
  136547508: tubulin beta-3 chain-like [K07375]
  136451872: uncharacterized protein [K10418]
  136456596: uncharacterized protein [K10418]
  136458016: uncharacterized protein [K10418]
  136459051: uncharacterized protein [K10418]
  136463228: uncharacterized protein [K10418]
  136463655: uncharacterized protein [K10418]
  136474075: uncharacterized protein [K10418]
  136490730: uncharacterized protein [K10418]
  136546971: dynein light chain 1, cytoplasmic-like [K10418]
